Galactose metabolism in Ectothiorhodospira mobilis

Class: Carbohydrate metabolism. Proteins placed by automatic annotation (unreviewed entries).

Member: UDP-glucose 4-epimerase (EC 5.1.3.2). Genes: SAMN05421721_107135 (A0A1I4RDX4)
  UDP-alpha-D-glucose = UDP-alpha-D-galactose [RHEA:22168]
